Coenzyme metabolism > phylloquinone biosynthesis > salvage phytyl-diphosphate biosynthesis
Dioscorea dumetorum, MapMan bin assignment (PLAZA 5.0)

Identifier: 7.14.1
Parent bin: Coenzyme metabolism > phylloquinone biosynthesis
Child terms with annotated genes: Coenzyme metabolism > phylloquinone biosynthesis > salvage phytyl-diphosphate biosynthesis > phytyl-phosphate kinase (VTE6) (1)

Coenzyme metabolism > phylloquinone biosynthesis > salvage phytyl-diphosphate biosynthesis > phytyl-phosphate kinase (VTE6) (1):
- DDU613G0055
